# Phytohormone action > signalling peptides > CRP (cysteine-rich-peptide) category > GASA/GAST-peptide activity > GASA-precursor polypeptide

Organism: Arabidopsis thaliana
Source: MapMan bin assignment (MapMan store resource 532)

Genes assigned to this bin (15):
- AT1G10588 (Gibberellin-regulated family protein)
- AT1G22690 (Gibberellin-regulated family protein)
- AT2G14900 (Gibberellin-regulated family protein)
- AT2G18420 (Gibberellin-regulated family protein)
- AT2G30810 (Gibberellin-regulated family protein)
- AT2G39540 (Gibberellin-regulated family protein)
- AT3G10185 (Gibberellin-regulated family protein)
- AT5G14920 (Gibberellin-regulated family protein)
- AT5G59845 (Gibberellin-regulated family protein)
- GASA1 (GAST1 protein homolog 1)
- GASA2 (GAST1 protein homolog 2)
- GASA3 (GAST1 protein homolog 3)
- GASA4 (GAST1 protein homolog 4)
- GASA5 (GAST1 protein homolog 5)
- GASA6 (Gibberellin-regulated family protein)

Identifier: 11.10.2.1.1
Parent bin: Phytohormone action > signalling peptides > CRP (cysteine-rich-peptide) category > GASA/GAST-peptide activity
